RNA processing > RNA surveillance
Solanum lycopersicum, MapMan bin assignment (PLAZA 5.0)

Identifier: 16.4
Parent bin: RNA processing
Child terms with annotated genes: RNA processing > RNA surveillance > exosome complex (28); RNA processing > RNA surveillance > mRNA deadenylation-dependent decay (30); RNA processing > RNA surveillance > non-canonical RNA decapping and decay (3)

RNA processing > RNA surveillance > exosome complex (28):
LOC101243936 LOC101246693 LOC101246918 LOC101250449 LOC101252252 LOC101255214 LOC101255746 LOC101255771 LOC101256312 LOC101257307 LOC101258326 LOC101260155 LOC101260939 LOC101263517 LOC101263664 LOC101267058 LOC101268034 LOC101268414 Solyc03g119290.3 Solyc04g057990.4 Solyc04g082980.2 Solyc05g047520.4 Solyc06g071460.3 Solyc06g075390.4 Solyc07g052340.4
Solyc10g081990.1 Solyc12g017860.3 Solyc12g036410.3

RNA processing > RNA surveillance > mRNA deadenylation-dependent decay (30):
- LOC101243815 (mRNA-decapping enzyme-like protein)
- LOC101245852 (la-related protein 1A)
- LOC101245924 (uncharacterized LOC101245924)
- LOC101247127 (uncharacterized LOC101247127)
- LOC101247742 (mRNA-decapping enzyme-like protein)
- LOC101249682 (enhancer of mRNA-decapping protein 4-like)
- LOC101250035 (poly(A)-specific ribonuclease PARN)
- LOC101251630 (DEAD-box ATP-dependent RNA helicase 8-like)
- LOC101251877 (uncharacterized LOC101251877)
- LOC101252182 (mRNA-decapping enzyme subunit 2)
- LOC101252746 (endochitinase A-like)
- LOC101253650 (DIS3-like exonuclease 2)
- LOC101253667 (protein PAT1 homolog)
- LOC101254325 (probable CCR4-associated factor 1 homolog 11)
- LOC101254498 (mRNA-decapping enzyme-like protein)
- LOC101255473 (carbon catabolite repressor protein 4 homolog 1-like)
- LOC101256781 (probable NOT transcription complex subunit VIP2)
- LOC101256818 (carbon catabolite repressor protein 4 homolog 1)
- LOC101257555 (uncharacterized LOC101257555)
- LOC101258270 (probable CCR4-associated factor 1 homolog 9)
- LOC101258724 (probable NOT transcription complex subunit VIP2)
- LOC101260608 (protein PAT1 homolog 2)
- LOC101267935 (uncharacterized LOC101267935)
- LOC101268011 (enhancer of mRNA-decapping protein 4-like)
- LOC101268737 (probable CCR4-associated factor 1 homolog 11)
- Solyc01g094350.4
- Solyc05g016240.4
- Solyc05g048850.4
- Solyc07g043530.2
- XRN4 (protein ETHYLENE-INSENSITIVE5)

RNA processing > RNA surveillance > non-canonical RNA decapping and decay (3):
LOC101248085 LOC101250912 LOC101258556
